1-deoxy-D-xylulose 5-phosphate biosynthesis in Thermomonospora echinospora

Class: Metabolic intermediate biosynthesis. Proteins placed by automatic annotation (unreviewed entries).

Sub-pathway: 1-deoxy-D-xylulose 5-phosphate from D-glyceraldehyde 3-phosphate and pyruvate
Step 1 of 1: 1-deoxy-D-xylulose-5-phosphate synthase (EC 2.2.1.7). Genes: dxs (SAMN04489712_103214, A0A1H5XEE8)
  D-glyceraldehyde 3-phosphate + pyruvate + H(+) = 1-deoxy-D-xylulose 5-phosphate + CO2 [RHEA:12605]
